Carbohydrate-active enzymes of one genome, by CAZy family (locus or protein name [GenBank protein]).
Glycoside Hydrolases (GH) in 8 proteins; GlycosylTransferases (GT) in 47 proteins; Carbohydrate Esterases (CE) in 4 proteins; Carbohydrate-Binding Modules (CBM) in 2 proteins

GH1 (1): LC572_05645 [WYA34636.1]
GH4 (1): LC572_14025 [WYA33124.1]
GH13 (1): LC572_03100 [WYA34146.1]
GH24 (1): LC572_15615 [WYA33417.1]
GH73 (2): LC572_14580 [WYA33226.1]; LC572_08910 [WYA32158.1]
GHnc (1): LC572_11625 [WYA32662.1]
GT2 (7): LC572_04000 [WYA34314.1]; LC572_10335 [WYA32421.1]; LC572_04055 [WYA34324.1]; LC572_10310 [WYA32416.1]; LC572_04690 [WYA34447.1]; LC572_10355 [WYA32425.1]; LC572_00930 [WYA33739.1]
GT4 (14): LC572_11900 [WYA32715.1]; LC572_10880 (fragment) [WYA32518.1]; LC572_10340 [WYA32422.1]; LC572_10495 [WYA32446.1]; LC572_11845 [WYA32704.1]; LC572_11955 [WYA32726.1]; LC572_10845 [WYA32513.1]; LC572_10350 [WYA32424.1]; LC572_10535 [WYA32452.1]; LC572_11865 [WYA32708.1]; LC572_11835 [WYA32702.1]; LC572_10865 [WYA32516.1]; LC572_04005 [WYA34315.1]; LC572_10875 (fragment) [WYA35141.1]
GT4+CE4 (1): LC572_08480 [WYA32074.1]
GT5 (1): LC572_11820 (GlgA) [WYA32699.1]
GT9 (10): LC572_11915 [WYA32718.1]; LC572_00485 [WYA33657.1]; LC572_11965 [WYA32728.1]; LC572_11970 [WYA32729.1]; LC572_01015 [WYA33755.1]; LC572_00935 [WYA33740.1]; LC572_00950 [WYA33742.1]; LC572_11910 [WYA32717.1]; LC572_11995 [WYA32734.1]; LC572_00940 [WYA35166.1]
GT19 (1): LC572_11570 (LpxB) [WYA32652.1]
GT28 (1): LC572_16280 (MurG) [WYA33536.1]
GT30 (1): LC572_02670 [WYA34063.1]
GT32 (1): LC572_10330 [WYA32420.1]
GT35 (1): LC572_11800 [WYA32695.1]
GT51 (2): LC572_10920 (PbpC) (fragment) [WYA32525.1]; LC572_07730 [WYA35037.1]
GT104 (1): LC572_05575 (EarP) [WYA34622.1]
GT119 (2): LC572_12155 (RodA) [WYA32765.1]; LC572_09455 [WYA32261.1]
GT134 (1): LC572_11840 [WYA32703.1]
GTnc (3): LC572_04100 [WYA34333.1]; LC572_10515 [WYA32448.1]; LC572_04015 [WYA34317.1]
CE7 (1): LC572_01200 [WYA33788.1]
CE9 (1): LC572_11125 (NagA) [WYA32564.1]
CE11 (1): LC572_11550 (LpxC) [WYA32648.1]
CBM48+GH13 (1): LC572_11805 (GlgB) [WYA32696.1]
CBM50+CBM50 (1): LC572_12870 [WYA32903.1]

This is Fusobacterium varium SB064.